One subsystem of Gut microbiome atlas model msp_1488, a genome-scale metabolic model of unclassified Bacteroidales (metagenomic species pangenome msp_1488): 8 reactions.
The model file names no subsystems; reactions are grouped by the subsystem or pathway that their identifiers have in BiGG, VMH, KEGG or MetaCyc, so a group may be only a fragment of its pathway.

reaction | equation | compartment | EC | gene rule | PMID
GTP 7,8-8,9-dihydrolase (pyrophosphate-forming) | 3 H2O + GTP → PPi + Formate + H+ + 2,5-Diamino-6-(5'-phosphoribosylamino)-4-pyrimidineone | cytosol | 3.5.4.25 | - | -
2,5-Diamino-6-hydroxy-4-(5-phosphoribosylamino)-pyrimidine | H2O + H+ + 2,5-Diamino-6-(5'-phosphoribosylamino)-4-pyrimidineone → NH3 + 5-Amino-6--5-phosphoribosylaminouracil | cytosol | 3.5.4.26 | - | -
5-amino-6-(5-phosphoribitylamino)uracil:NADP+ 1'-oxidoreductase | NADPH + H+ + 5-Amino-6--5-phosphoribosylaminouracil → NADP + 5-Amino-6--5-phosphoribitylaminouracil | cytosol | 1.1.1.193 | - | -
pyrimidine phosphatase | H2O + 5-Amino-6--5-phosphoribitylaminouracil → Phosphate + H+ + 4--1-D-Ribitylamino-5-aminouracil | cytosol | 3.1.3.- | - | -
6,7-Dimethyl-8-(1-D-ribityl)lumazine:6,7-dimethyl-8-(1-D-ribityl) | 4--1-D-Ribitylamino-5-aminouracil + 3-4-dihydroxy-2-butanone4-phosphate ⇌ 2 H2O + Phosphate + H+ + 6-7-Dimethyl-8--1-D-ribityllumazine | cytosol | 2.5.1.9 | - | -
ATP:riboflavin 5'-phosphotransferase | ATP + Riboflavin → ADP + FMN | cytosol | 2.7.1.26 | - | -
ATP:FMN adenylyltransferase | ATP + FMN → PPi + FAD | cytosol | 2.7.7.2 | - | -
3,4-Dihydroxy-2-butanone 4-phosphate synthase | D-Ribulose5-phosphate → Formate + H+ + 3-4-dihydroxy-2-butanone4-phosphate | cytosol | 4.1.99.12 | - | -

Subsystem: Riboflavin metabolism